Organism: Leeuwenhoekiella aestuarii. Proteins placed by automatic annotation (unreviewed entries).

Sub-pathway: 2-dehydro-3-deoxy-D-gluconate from pectin
Step 1 of 5: pectinesterase (EC 3.1.1.11). Genes: DSM04_10254 (A0A4Q0NXE2)
  [(1->4)-alpha-D-galacturonosyl methyl ester](n) + n H2O = [(1->4)-alpha-D-galacturonosyl](n) + n methanol + n H(+) [RHEA:22380]
Step 4 of 5: 5-dehydro-4-deoxy-D-glucuronate isomerase (EC 5.3.1.17). Genes: kduI (DSM04_10240, A0A4Q0NW43)
  5-dehydro-4-deoxy-D-glucuronate = 3-deoxy-D-glycero-2,5-hexodiulosonate [RHEA:23896]

Pathway: pectin degradation (glycan metabolism) in Leeuwenhoekiella aestuarii.
